# Amphetamine addiction - Mesocricetus auratus (golden hamster)
KEGG pathway maua05031
Organism: Mesocricetus auratus (golden hamster) (Eukaryotes > Animals > Mammals > Rodents)
Projected from a reference pathway through KEGG orthologs, so not all of it need apply to this organism.
Class: Human Diseases > Substance dependence

[Interactions and regulation (reference wiring, genes placed by orthology)]
* Dopamine activates Drd1.
* Amfetamine (INN) inhibits Maob/Maoa.
* Prkca/Prkcb/Prkcg activates Slc6a3.
* Slc6a3 binds Stx1a.
* L-Glutamate activates Grin1 group (Grin1, Grin2a, Grin2b, Grin2c, Grin2d, Grin3a, Grin3b) and Gria1 group (Gria1, Gria2, Gria3, Gria4).
* Calcium cation binds Calm3 group (Calm3, Calm1, Calm2, Calml4, Calml6, 101825969 [CALM], 101833206 [CALM], 101840179 [CALM], 101840457 [CALM], 121136988 [CALM]).
* Calm3 group activates Camk2g group (Camk2g, Camk2d, Camk2b, Camk2a, Camk4).
* Camk2g group activates Creb1 group (Creb1, Atf2, Atf4, Creb3l3, Creb3l4, Creb3, Creb3l1, Creb3l2, Creb5, Atf6b).
* Creb1 group induces expression of Pdyn, Arc and Fos.
* Amfetamine (INN) activates Th.
* Amfetamine (INN) activates Camk2d group (Camk2g, Camk2d, Camk2b, Camk2a).
* Camk2d group activates Slc6a3.
* Drd1 activates Gnas/101834284 [GNAS].
* Gnas/101834284 [GNAS] activates Adcy5.
* Adcy5 activates 3',5'-Cyclic AMP.
* 3',5'-Cyclic AMP activates Prkaca/Prkacb.
* Prkaca/Prkacb activates Gria1 group, Grin1 group and Cacna1c/Cacna1d by phosphorylation.
* Ppp1r1b inhibits Ppp1cb/Ppp1ca/Ppp1cc.
* Ppp1cb/Ppp1ca/Ppp1cc inhibits Creb1 group by dephosphorylation.
* Calm3 group activates Ppp3cc group (Ppp3cc, Ppp3ca, Ppp3cb, Ppp3r2, Ppp3r1).
* Creb1 group induces expression of Fosb.
* Fosb binds Jun, Sirt1 and Hdac1/Hdac2/121139983 [HDAC1_2].
* Fosb represses expression of Fos.
* Sirt1 represses expression of Fos.
* Hdac1/Hdac2/121139983 [HDAC1_2] represses expression of Fos.

[Genes]
* Maob (101825598): amine oxidase [flavin-containing] B isoform X1 [K00274; EC 1.4.3.4]
* Maoa (101825859): amine oxidase [flavin-containing] A isoform X1 [K00274; EC 1.4.3.4]
* Th (101823328): tyrosine 3-monooxygenase [K00501; EC 1.14.16.2]
* Ddc (101843896): aromatic-L-amino-acid decarboxylase isoform X2 [K01593; EC 4.1.1.28, 4.1.1.105]
* Calm3 (101823161): calmodulin-3 [K02183]
* 101825969: calmodulin-1-like [K02183]
* Calm1 (101828975): calmodulin-1 [K02183]
* Calm2 (101832379): calmodulin-2 [K02183]
* 101833206: calmodulin-A-like [K02183]
* Calml4 (101834468): calmodulin-like protein 4 [K02183]
* 101840179: calmodulin-like protein 3 [K02183]
* 101840457: calmodulin-4 [K02183]
* Calml6 (121135759): calmodulin-like protein 6 [K02183]
* 121136988: calmodulin-alpha-like [K02183]
* Prkca (101837515): protein kinase C alpha type isoform X1 [K02677; EC 2.7.11.13]
* Drd1 (101843956): D(1A) dopamine receptor [K04144]
* Prkaca (101840885): cAMP-dependent protein kinase catalytic subunit alpha isoform X1 [K04345; EC 2.7.11.11]
* Prkacb (101841299): cAMP-dependent protein kinase catalytic subunit beta isoform X1 [K04345; EC 2.7.11.11]
* Ppp3cc (101833150): serine/threonine-protein phosphatase 2B catalytic subunit gamma isoform isoform X1 [K04348; EC 3.1.3.16]
* Ppp3ca (101838431): serine/threonine-protein phosphatase 2B catalytic subunit alpha isoform isoform X1 [K04348; EC 3.1.3.16]
* Ppp3cb (101840210): serine/threonine-protein phosphatase 2B catalytic subunit beta isoform isoform X1 [K04348; EC 3.1.3.16]
* Atf4 (101834246): cyclic AMP-dependent transcription factor ATF-4 [K04374]
* Fos (101831721): proto-oncogene c-Fos [K04379]
* Jun (101829259): transcription factor AP-1 [K04448]
* Atf2 (101836768): cyclic AMP-dependent transcription factor ATF-2 isoform X1 [K04450]
* Camk2g (101830635): calcium/calmodulin-dependent protein kinase type II subunit gamma isoform X5 [K04515; EC 2.7.11.17]
* Camk2d (101833285): calcium/calmodulin-dependent protein kinase type II subunit delta isoform X1 [K04515; EC 2.7.11.17]
* Camk2b (101833722): calcium/calmodulin-dependent protein kinase type II subunit beta isoform X13 [K04515; EC 2.7.11.17]
* Camk2a (101841273): calcium/calmodulin-dependent protein kinase type II subunit alpha isoform X1 [K04515; EC 2.7.11.17]
* Stx1a (101839850): syntaxin-1A [K04560]
* 101834284: neuroendocrine secretory protein 55 [K04632]
* Gnas (101834728): guanine nucleotide-binding protein G(s) subunit alpha [K04632]
* Cacna1c (101834428): voltage-dependent L-type calcium channel subunit alpha-1C isoform X23 [K04850]
* Cacna1d (101825756): voltage-dependent L-type calcium channel subunit alpha-1D [K04851]
* Slc6a3 (110343686): sodium-dependent dopamine transporter isoform X1 [K05036]
* Gria1 (101836867): glutamate receptor 1 isoform X1 [K05197]
* Gria2 (101828199): glutamate receptor 2 isoform X6 [K05198]
* Gria3 (101823120): glutamate receptor 3 isoform X1 [K05199]
* Gria4 (101822769): glutamate receptor 4 isoform X7 [K05200]
* Grin1 (101827090): glutamate receptor ionotropic, NMDA 1 isoform X1 [K05208]
* Grin2a (101824116): glutamate receptor ionotropic, NMDA 2A [K05209]
* Grin2b (101824692): glutamate receptor ionotropic, NMDA 2B [K05210]
* Grin2c (101826172): LOW QUALITY PROTEIN: glutamate receptor ionotropic, NMDA 2C [K05211]
* Grin2d (101822703): glutamate receptor ionotropic, NMDA 2D [K05212]
* Grin3a (101834481): glutamate receptor ionotropic, NMDA 3A [K05213]
* Grin3b (101838616): glutamate receptor ionotropic, NMDA 3B [K05214]
* Camk4 (101841141): calcium/calmodulin-dependent protein kinase type IV isoform X2 [K05869; EC 2.7.11.17]
* Creb1 (101838929): cyclic AMP-responsive element-binding protein 1 [K05870]
* Hdac1 (101822951): histone deacetylase 1 [K06067; EC 3.5.1.98]
* Hdac2 (101836614): histone deacetylase 2 [K06067; EC 3.5.1.98]
* 121139983: histone deacetylase 1-like [K06067; EC 3.5.1.98]
* Ppp3r2 (106021831): calcineurin subunit B type 2 [K06268]
* Ppp3r1 (121134668): calcineurin subunit B type 1 isoform X1 [K06268]
* Ppp1cb (101825320): serine/threonine-protein phosphatase PP1-beta catalytic subunit [K06269; EC 3.1.3.16]
* Ppp1ca (101827540): serine/threonine-protein phosphatase PP1-alpha catalytic subunit [K06269; EC 3.1.3.16]
* Ppp1cc (101843083): serine/threonine-protein phosphatase PP1-gamma catalytic subunit [K06269; EC 3.1.3.16]
* Adcy5 (101827234): adenylate cyclase type 5 [K08045; EC 4.6.1.1]
* Slc18a2 (101836848): synaptic vesicular amine transporter isoform X1 [K08155]
* Slc18a1 (101842431): chromaffin granule amine transporter [K08155]
* Fosb (101835382): LOW QUALITY PROTEIN: protein fosB [K09029]
* Creb5 (101844837): cyclic AMP-responsive element-binding protein 5 isoform X2 [K09047]
* Creb3l3 (101823321): cyclic AMP-responsive element-binding protein 3-like protein 3 isoform X2 [K09048]
* Creb3l4 (101826865): cyclic AMP-responsive element-binding protein 3-like protein 4 isoform X1 [K09048]
* Creb3 (101834652): cyclic AMP-responsive element-binding protein 3 isoform X1 [K09048]
* Creb3l1 (101837749): cyclic AMP-responsive element-binding protein 3-like protein 1 [K09048]
* Creb3l2 (101844692): cyclic AMP-responsive element-binding protein 3-like protein 2 isoform X2 [K09048]
* Atf6b (101831726): cyclic AMP-dependent transcription factor ATF-6 beta isoform X1 [K09049]
* Sirt1 (101836019): NAD-dependent protein deacetylase sirtuin-1 [K11411; EC 2.3.1.286]
* Ppp1r1b (101841550): protein phosphatase 1 regulatory subunit 1B [K15494]
* Pdyn (101839546): proenkephalin-B [K15840]
* Arc (101841579): activity-regulated cytoskeleton-associated protein [K15867]
* Prkcb (101824743): protein kinase C beta type isoform X1 [K19662; EC 2.7.11.13]
* Prkcg (101828136): LOW QUALITY PROTEIN: protein kinase C gamma type [K19663; EC 2.7.11.13]
